Pathway: Flagellar assembly - Methylibium sp. Pch-M
KEGG pathway metp02040
Organism: Methylibium sp. Pch-M (Prokaryotes > Bacteria > Betaproteobacteria > Methylibium)
Projected from a reference pathway through KEGG orthologs, so not all of it need apply to this organism.
Only part of this genome's gene assignments is listed here.
Class: Cellular Processes > Cell motility

Genes:
- C1M51_04980: flagellar basal body rod protein FlgB [K02387]
- flgC (C1M51_04975): flagellar basal-body rod protein FlgC [K02388]
- flgE (C1M51_04965): flagellar hook protein FlgE [K02390]
- flgF (C1M51_04960): flagellar basal-body rod protein FlgF [K02391]
- flgG (C1M51_04955): flagellar basal-body rod protein FlgG [K02392]
- flgJ (C1M51_04940): peptidoglycan hydrolase FlgJ [K02395]
- flgL (C1M51_04930): flagellar hook-associated protein 3 FlgL [K02397]
- flgM (C1M51_04990): negative regulator of flagellin synthesis FlgM [K02398]
- flhA (C1M51_05005): flagellar biosynthesis protein FlhA [K02400]
- flhB (C1M51_05000): flagellar biosynthesis protein FlhB [K02401]
- fliA (C1M51_05020): RNA polymerase sigma factor FliA [K02405]
- fliA (C1M51_09455): RNA polymerase sigma factor FliA [K02405]
- fliI (C1M51_11955): flagellar protein export ATPase FliI [K02412; EC 7.4.2.8]
- fliJ (C1M51_11960): flagellar protein FliJ [K02413]
- fliM (C1M51_11975): flagellar motor switch protein FliM [K02416]
- fliP (C1M51_11990): flagellar biosynthesis protein FliP [K02419]
- fliQ (C1M51_11995): flagellar biosynthesis protein FliQ [K02420]
- fliR (C1M51_12000): flagellar biosynthesis protein FliR [K02421]
- fliS (C1M51_14415): flagellar secretion chaperone FliS [K02422]
- motA (C1M51_14380): flagellar motor stator protein MotA [K02556]
- C1M51_14375: motility protein MotB [K02557]
- C1M51_16035: RNA polymerase sigma factor RpoD [K03086]
- C1M51_09925: RNA polymerase factor sigma-54 [K03092]
